Protein processing in endoplasmic reticulum - Mycobacterium shottsii
KEGG pathway msho04141
Organism: Mycobacterium shottsii (Prokaryotes > Bacteria > Actinomycetota > Mycobacterium)
Genes are placed on KEGG's reference pathway by orthology. The organism may not use every step.
Class: Genetic Information Processing > Folding, sorting and degradation

Genes
htpG (MSHO_49420): chaperone protein HtpG [K04079]
hsp (MSHO_19140): heat-shock protein Hsp20 [K13993]
